# Chp1
Organism: Mus musculus (translated from human by orthology)
Evidence: text mining, prediction, high-throughput screens or automatic expansion of pathway diagrams; not curated as such by hand
Identifier: P61022
Protein name: Calcineurin B homologous protein 1

Text-mined or predicted regulation:
- Transcription factors without a cited paper, each regulates transcription of Chp1: Ctcf, Max [ENCODE-proximal]; Nfya, Nfyb, Zhx2 [ReMap, DoRothEA confidence D]